A KEGG organism pathway
Organism: Dysosmobacter welbionis (Prokaryotes > Bacteria > Clostridia > Dysosmobacter)
Derived from the reference map by orthology, which does not show that the pathway is active here.

## Reactions
1-Acyl-sn-glycerol 3-phosphate => Phosphatidate. Phosphatidate + CoA <=> 1-Acyl-sn-glycerol 3-phosphate + Acyl-CoA (R02241, EC 2.3.1.51). Catalysed by 1-acyl-sn-glycerol-3-phosphate acyltransferase: EIO64_00450.
Glycerol => sn-Glycerol 3-phosphate. ATP + Glycerol <=> ADP + sn-Glycerol 3-phosphate (R00847, EC 2.7.1.30). Catalysed by glycerol kinase: glpK (EIO64_05915).
Acyl phosphate + sn-Glycerol 3-phosphate => 1-Acyl-sn-glycerol 3-phosphate. Acyl phosphate + sn-Glycerol 3-phosphate <=> 1-Acyl-sn-glycerol 3-phosphate + Orthophosphate (R12241, EC 2.3.1.275). Catalysed by acyl phosphate:glycerol-3-phosphate acyltransferase: plsY (EIO64_00955).
1,2-Diacyl-sn-glycerol => Phosphatidate. ATP + 1,2-Diacyl-sn-glycerol <=> ADP + Phosphatidate (R02240, EC 2.7.1.107). Catalysed by diacylglycerol kinase (ATP): EIO64_07390.
1,2-Diacyl-sn-glycerol => 1,2-Diacyl-3-alpha-D-glucosyl-sn-glycerol. UDP-glucose + 1,2-Diacyl-sn-glycerol <=> UDP + 1,2-Diacyl-3-alpha-D-glucosyl-sn-glycerol (R10850, EC 2.4.1.337). Catalysed by 1,2-diacylglycerol 3-alpha-glucosyltransferase: EIO64_12850.
Glycerone => Glycerone phosphate. Phosphoenolpyruvate + Glycerone <=> Pyruvate + Glycerone phosphate (R01012, EC 2.7.1.121). Catalysed by phosphoenolpyruvate---glycerone phosphotransferase subunit DhaK: EIO64_03420.
D-Glycerate => 2-Phospho-D-glycerate. D-Glycerate + ATP <=> 2-Phospho-D-glycerate + ADP (R08572, EC 2.7.1.165). Catalysed by glycerate 2-kinase: EIO64_07440.
Acyl-[acyl-carrier protein] => Acyl phosphate. Acyl-[acyl-carrier protein] + Orthophosphate <=> Acyl phosphate + Acyl-carrier protein (R12240, EC 2.3.1.274). Catalysed by phosphate acyltransferase: plsX (EIO64_15800).

The pathway described above: Glycerolipid metabolism - Dysosmobacter welbionis
KEGG pathway obj00561
Class: Metabolism > Lipid metabolism
